# Starch and sucrose metabolism - Lancefieldella parvula
KEGG pathway apv00500
Organism: Lancefieldella parvula (Prokaryotes > Bacteria > Actinomycetota > Lancefieldella)
The steps and any description are KEGG's general ones. This genome's genes are matched to them by orthology.
Class: Metabolism > Carbohydrate metabolism

Glycogen biosynthesis, glucose-1P => glycogen/starch (module M00854, complete in this genome)
1) D-Glucose 1-phosphate => UDP-glucose. UTP + D-Glucose 1-phosphate <=> Diphosphate + UDP-glucose (R00289, EC 2.7.7.9). Catalysed by UTP--glucose-1-phosphate uridylyltransferase: Apar_1293.
2) UDP-glucose => Amylose. Reaction R00292. No gene is listed for this step.
3) From the substrate of step 1: D-Glucose 1-phosphate => ADP-glucose. ATP + D-Glucose 1-phosphate <=> Diphosphate + ADP-glucose (R00948, EC 2.7.7.27). Catalysed by glucose-1-phosphate adenylyltransferase: Apar_1048, Apar_1049.
4) ADP-glucose => Amylose. ADP-glucose + Amylose <=> ADP + Amylose (R02421, EC 2.4.1.21). Catalysed by starch synthase: Apar_1047.
5) Amylose <=> Starch (R02110, EC 2.4.1.18). Catalysed by 1,4-alpha-glucan branching enzyme: Apar_1051.

Glycogen degradation, glycogen => glucose-6P (module M00855, partly present)
1) Starch => D-Glucose 1-phosphate. Starch + Orthophosphate <=> Amylose + D-Glucose 1-phosphate (R02111, EC 2.4.1.1). Catalysed by glycogen phosphorylase: Apar_1050, Apar_0609; 4-alpha-glucanotransferase: Apar_0608.
2) D-Glucose 1-phosphate <=> D-Glucose 6-phosphate (R08639, EC 5.4.2.2). Catalysed by phosphoglucomutase: Apar_1013.

Further reactions
* D-Glucose => D-Glucose 6-phosphate. ATP + D-Glucose <=> ADP + D-Glucose 6-phosphate (R00299, EC 2.7.1.2). Catalysed by glucokinase: Apar_0320, Apar_0928.
* D-Glucose 6-phosphate <=> D-Fructose 6-phosphate (R00771, EC 5.3.1.9). Catalysed by glucose-6-phosphate isomerase: Apar_1318.
* alpha,alpha'-Trehalose 6-phosphate => D-Glucose + D-Glucose 6-phosphate. H2O + alpha,alpha'-Trehalose 6-phosphate <=> D-Glucose + D-Glucose 6-phosphate (R00837, EC 3.2.1.93). Catalysed by trehalose-6-phosphate hydrolase: Apar_1336.
* alpha,alpha-Trehalose => alpha,alpha'-Trehalose 6-phosphate. alpha,alpha-Trehalose + Protein N(pi)-phospho-L-histidine <=> alpha,alpha'-Trehalose 6-phosphate + Protein histidine (R02780, EC 2.7.1.201). Catalysed by sugar PTS system EIIA component: Apar_0904, Apar_1077; trehalose PTS system EIIBC or EIIBCA component: Apar_1335.
* Cellobiose => 6-Phospho-beta-D-glucosyl-(1,4)-D-glucose. Protein N(pi)-phospho-L-histidine + Cellobiose <=> Protein histidine + 6-Phospho-beta-D-glucosyl-(1,4)-D-glucose (R11172, EC 2.7.1.205). Catalysed by cellobiose PTS system EIIA component: Apar_0081; cellobiose PTS system EIIB component: Apar_0080, Apar_1257; cellobiose PTS system EIIC component: Apar_0079, Apar_1256.
* 6-Phospho-beta-D-glucosyl-(1,4)-D-glucose => D-Glucose 6-phosphate + D-Glucose. 6-Phospho-beta-D-glucosyl-(1,4)-D-glucose + H2O <=> D-Glucose + D-Glucose 6-phosphate (R00839, EC 3.2.1.86). Catalysed by 6-phospho-beta-glucosidase: Apar_0078.
* Maltose => Maltose 6'-phosphate. Protein N(pi)-phospho-L-histidine + Maltose <=> Protein histidine + Maltose 6'-phosphate (R04111, EC 2.7.1.208). Catalysed by sugar PTS system EIIA component: Apar_0904, Apar_1077.
* Maltose => D-Glucose + Amylose. Amylose + n D-Glucose <=> n Maltose (R05196, EC 2.4.1.25). Catalysed by 4-alpha-glucanotransferase: Apar_0608.
* Sucrose => Sucrose 6-phosphate. Sucrose + Protein N(pi)-phospho-L-histidine <=> Sucrose 6-phosphate + Protein histidine (R00811, EC 2.7.1.211). Catalysed by sucrose PTS system EIIBCA or EIIBC component: Apar_1198.
* 1,3-beta-D-Glucan => D-Glucose. 1,3-beta-D-Glucan + H2O <=> D-Glucose + 1,3-beta-D-Glucan (R00308, EC 3.2.1.58). Catalysed by glucan 1,3-beta-glucosidase: Apar_1088.

Modules complete in this genome
* Glycogen biosynthesis, glucose-1P => glycogen/starch (M00854)
